Lactose degradation in Ileibacterium valens

Class: Carbohydrate metabolism. Proteins placed by automatic annotation (unreviewed entries).

Sub-pathway: D-galactose 6-phosphate and beta-D-glucose from lactose 6-phosphate
Step 1 of 1: 6-phospho-beta-galactosidase (EC 3.2.1.85). Genes: BO222_08875 (A0A1U7NEN7)
  a 6-phospho-beta-D-galactoside + H2O = D-galactose 6-phosphate + an alcohol [RHEA:24568]
